MapMan bin: Coenzyme metabolism > chlorophyll metabolism > chlorophyll biosynthesis > Mg-protoporphyrin IX monomethylester cyclase complex > catalytic component CRD1
Species: Oryza sativa Japonica Group
Database: MapMan bin assignment (MapMan store resource 541)
Identifier: 7.13.1.3.1
Parent bin: Coenzyme metabolism > chlorophyll metabolism > chlorophyll biosynthesis > Mg-protoporphyrin IX monomethylester cyclase complex

Genes assigned to this bin (1):
- LOC4326901 (magnesium-protoporphyrin IX monomethyl ester [oxidative] cyclase, chloroplastic)
